Histidine metabolism in Xanthobacter autotrophicus Py2
Subsystem of EMBL GEMs Xanthobacter autotrophicus Py2, a genome-scale metabolic model of Xanthobacter autotrophicus Py2. It holds 15 reactions and 14 genes.
The model file names no subsystems; reactions are grouped by the subsystem or pathway that their identifiers have in BiGG, VMH, KEGG or MetaCyc, so a group may be only a fragment of its pathway.

reaction | equation | compartment | EC | gene rule | PMID
Formimidoylglutamase | H+ + H2O + N-Formimidoyl-L-glutamate => L-Glutamate + Formamide | cytosol | 3.5.3.8 | - | -
Histidinol-phosphate transaminase | L-Glutamate + 3-(Imidazol-4-yl)-2-oxopropyl phosphate => 2-Oxoglutarate + L-Histidinol phosphate | cytosol | 2.6.1.9 | WP_011996052.1 | -
Histidinol-phosphatase | H2O + L-Histidinol phosphate => L-Histidinol + Phosphate | cytosol | 3.1.3.15 | WP_012114809.1 | -
Histidinol dehydrogenase | H2O + L-Histidinol + 2 Nicotinamide adenine dinucleotide => 3 H+ + L-Histidine + 2 Nicotinamide adenine dinucleotide - reduced | cytosol | 1.1.1.23 | WP_012113251.1 | -
Histidase r | L-Histidine => Ammonium + Urocanate | cytosol | 4.3.1.3 | WP_012113024.1 | -
Urocanase | H2O + Urocanate => 4-Imidazolone-5-propanoate | cytosol | 4.2.1.49 | - | -
FORGLUIH | 2 H+ + H2O + N-Formimidoyl-L-glutamate => Ammonia + N-Formyl-L-glutamate | cytosol | 3.5.3.13 | - | -
N-Formyl-L-glutamate amidohydrolase | H2O + N-Formyl-L-glutamate => Formate + L-Glutamate + 2 H+ | cytosol | 3.5.1.68 | WP_012114808.1 | -
Phosphoribosylpyrophosphate synthetase | ATP + Alpha-D-Ribose 5-phosphate <=> AMP + H+ + 5-Phospho-alpha-D-ribose 1-diphosphate | cytosol | 2.7.6.1 | WP_012114573.1 | -
ATP phosphoribosyltransferase | ATP + 5-Phospho-alpha-D-ribose 1-diphosphate => Diphosphate + 1-(5-Phosphoribosyl)-ATP | cytosol | 2.4.2.17 | WP_012116718.1 | -
Phosphoribosyl-ATP pyrophosphatase | H2O + 1-(5-Phosphoribosyl)-ATP => H+ + Diphosphate + 1-(5-Phosphoribosyl)-AMP | cytosol | 3.6.1.31 | WP_012114308.1 | -
Phosphoribosyl-AMP cyclohydrolase | H2O + 1-(5-Phosphoribosyl)-AMP => 1-(5-Phosphoribosyl)-5-[(5-phosphoribosylamino)methylideneamino]imidazole-4-carboxamide | cytosol | 3.5.4.19 | WP_012113671.1 | -
1-(5-phosphoribosyl)-5-[(5-phosphoribosylamino)methylideneamino)imidazole-4-carboxamide isomerase | 1-(5-Phosphoribosyl)-5-[(5-phosphoribosylamino)methylideneamino]imidazole-4-carboxamide <=> 5-[(5-phospho-1-deoxyribulos-1-ylamino)methylideneamino]-1-(5-phosphoribosyl)imidazole-4-carboxamide | cytosol | 5.3.1.16 | WP_012114310.1 or WP_012115506.1 | -
Imidazole-glycerol-3-phosphate synthase | L-Glutamine + 5-[(5-phospho-1-deoxyribulos-1-ylamino)methylideneamino]-1-(5-phosphoribosyl)imidazole-4-carboxamide => 5-Amino-1-(5-Phospho-D-ribosyl)imidazole-4-carboxamide + D-erythro-1-(Imidazol-4-yl)glycerol 3-phosphate + L-Glutamate + H+ | cytosol | 4.1.3.- | WP_012114309.1 and WP_012114311.1 | -
Imidazoleglycerol-phosphate dehydratase | D-erythro-1-(Imidazol-4-yl)glycerol 3-phosphate => H2O + 3-(Imidazol-4-yl)-2-oxopropyl phosphate | cytosol | 4.2.1.19 | WP_012114313.1 | -